Organism: Streptomyces prasinopilosus. Proteins placed by automatic annotation (unreviewed entries).

Member: ribonucleoside-diphosphate reductase (EC 1.17.4.1). Genes: SAMN05216505_11047 (A0A1G6WDV2), SAMN05216505_11048 (A0A1G6WDW6)
  a 2'-deoxyribonucleoside 5'-diphosphate + [thioredoxin]-disulfide + H2O = a ribonucleoside 5'-diphosphate + [thioredoxin]-dithiol [RHEA:23252]

Pathway: DNA replication (genetic information processing) in Streptomyces prasinopilosus.
